A KEGG organism pathway
Organism: Enterobacter pasteurii (Prokaryotes > Bacteria > Enterobacteria > Enterobacter)
The steps and any description are KEGG's general ones. This genome's genes are matched to them by orthology.

Reaction sequence 1
(1) L-Valine <=> 3-Methyl-2-oxobutanoic acid. L-Valine + 2-Oxoglutarate <=> 3-Methyl-2-oxobutanoic acid + L-Glutamate (R01214, EC 2.6.1.42). Catalysed by branched-chain amino acid aminotransferase: ilvE (HWQ17_14150).
(2) 3-Methyl-2-oxobutanoic acid => 2-Dehydropantoate. 5,10-Methylenetetrahydrofolate + 3-Methyl-2-oxobutanoic acid + H2O <=> Tetrahydrofolate + 2-Dehydropantoate (R01226, EC 2.1.2.11). Catalysed by 3-methyl-2-oxobutanoate hydroxymethyltransferase: panB (HWQ17_08645).
(3) 2-Dehydropantoate <=> (R)-Pantoate. (R)-Pantoate + NADP+ <=> 2-Dehydropantoate + NADPH + H+ (R02472, EC 1.1.1.169). Catalysed by 2-dehydropantoate 2-reductase: panE (HWQ17_07665).
(4) New starting compound: L-Aspartate => beta-Alanine. L-Aspartate <=> beta-Alanine + CO2 (R00489, EC 4.1.1.11). Catalysed by aspartate 1-decarboxylase: panD (HWQ17_08655).
(5) (R)-Pantoate + beta-Alanine => Pantothenate. ATP + (R)-Pantoate + beta-Alanine <=> AMP + Diphosphate + Pantothenate (R02473, EC 6.3.2.1). Catalysed by pantoate--beta-alanine ligase: panC (HWQ17_08650).

Reaction sequence 2
(1) Pantothenate => D-4'-Phosphopantothenate. ATP + Pantothenate <=> ADP + D-4'-Phosphopantothenate (R03018, EC 2.7.1.33). Catalysed by type I pantothenate kinase: coaA (HWQ17_11905).
(2) D-4'-Phosphopantothenate => (R)-4'-Phosphopantothenoyl-L-cysteine. CTP + D-4'-Phosphopantothenate + L-Cysteine <=> CMP + Diphosphate + (R)-4'-Phosphopantothenoyl-L-cysteine (R04231, EC 6.3.2.5). Catalysed by phosphopantothenoylcysteine decarboxylase / phosphopantothenate---cysteine ligase: coaBC (HWQ17_12460).
(3) (R)-4'-Phosphopantothenoyl-L-cysteine => Pantetheine 4'-phosphate. (R)-4'-Phosphopantothenoyl-L-cysteine <=> Pantetheine 4'-phosphate + CO2 (R03269, EC 4.1.1.36). Catalysed by phosphopantothenoylcysteine decarboxylase / phosphopantothenate---cysteine ligase: coaBC.
(4) Pantetheine 4'-phosphate <=> Dephospho-CoA. ATP + Pantetheine 4'-phosphate <=> Diphosphate + Dephospho-CoA (R03035, EC 2.7.7.3). Catalysed by pantetheine-phosphate adenylyltransferase: coaD (HWQ17_12435).
(5) Dephospho-CoA => CoA. ATP + Dephospho-CoA <=> ADP + CoA (R00130, EC 2.7.1.24). Catalysed by dephospho-CoA kinase: coaE (HWQ17_08840).

Further reactions
  Pantetheine 4'-phosphate <=> Dephospho-CoA. Dephospho-CoA + H2O <=> Pantetheine 4'-phosphate + AMP (R03036, EC 3.6.1.9). Catalysed by nucleoside triphosphate diphosphatase: mazG (HWQ17_18135).
  CoA + Apo-[acyl-carrier protein] => Acyl-carrier protein + Adenosine 3',5'-bisphosphate. CoA + Apo-[acyl-carrier protein] <=> Adenosine 3',5'-bisphosphate + Acyl-carrier protein (R01625, EC 2.7.8.7, 2.7.8.-). Catalysed by holo-[acyl-carrier protein] synthase: acpS (HWQ17_08225), HWQ17_19285; enterobactin synthetase component D / holo-[acyl-carrier protein] synthase: entD (HWQ17_06855); 4'-phosphopantetheinyl transferase: acpT (HWQ17_14620).
  Acyl-carrier protein => Pantetheine 4'-phosphate + Apo-[acyl-carrier protein]. Acyl-carrier protein + H2O <=> Pantetheine 4'-phosphate + Apo-[acyl-carrier protein] (R01623, EC 3.1.4.14). Catalysed by acyl carrier protein phosphodiesterase: acpH (HWQ17_07770).
  Pyruvate => (S)-2-Acetolactate. (S)-2-Acetolactate + CO2 <=> 2 Pyruvate (R00226, EC 2.2.1.6). Catalysed by acetolactate synthase I/II/III large subunit: alsS (HWQ17_06985), ilvI (HWQ17_08960), ilvB (HWQ17_13160), HWQ17_14140, HWQ17_17445; acetolactate synthase I/III small subunit: ilvN (HWQ17_08955), ilvN (HWQ17_13155); acetolactate synthase II small subunit: ilvM (HWQ17_14145).
  (S)-2-Acetolactate => (R)-2,3-Dihydroxy-3-methylbutanoate. (R)-2,3-Dihydroxy-3-methylbutanoate + NADP+ <=> (S)-2-Acetolactate + NADPH + H+ (R04439, EC 1.1.1.86). Catalysed by ketol-acid reductoisomerase: ilvC (HWQ17_14170).
  (R)-2,3-Dihydroxy-3-methylbutanoate => 3-Methyl-2-oxobutanoic acid. (R)-2,3-Dihydroxy-3-methylbutanoate <=> 3-Methyl-2-oxobutanoic acid + H2O (R04441, EC 4.2.1.9). Catalysed by dihydroxy-acid dehydratase: ilvD (HWQ17_14155).
  Pantetheine => Pantetheine 4'-phosphate. ATP + Pantetheine <=> ADP + Pantetheine 4'-phosphate (R02971, EC 2.7.1.33). Catalysed by type I pantothenate kinase: coaA.
  N-((R)-Pantothenoyl)-L-cysteine => (R)-4'-Phosphopantothenoyl-L-cysteine. ATP + N-((R)-Pantothenoyl)-L-cysteine <=> ADP + (R)-4'-Phosphopantothenoyl-L-cysteine (R04391, EC 2.7.1.33). Catalysed by type I pantothenate kinase: coaA.

Name of this pathway: Pantothenate and CoA biosynthesis - Enterobacter pasteurii
KEGG pathway ept00770
Class: Metabolism > Metabolism of cofactors and vitamins

Modules complete in this genome
  Valine/isoleucine biosynthesis, pyruvate => valine / 2-oxobutanoate => isoleucine (M00019)
  Pantothenate biosynthesis, valine/L-aspartate => pantothenate (M00119)
  Coenzyme A biosynthesis, pantothenate => CoA (M00120)
